# Mthfd1
Organism: Rattus norvegicus (translated from human by orthology)
Identifier: A0A8I5ZJK8

Regulation collected from pathway and interaction resources:
- E2f4 inhibits Mthfd1 [ACSN, SPIKE; PMID 16135806, 18319725]
- Myc (Myc proto-oncogene protein) induces transcription of Mthfd1 [DoRothEA-A, HTRI, HTRIdb, RegNetwork, TFactS, TRED, DoRothEA confidence A; PMID 12747840, 12808131, 18414489]
- E2f4 induces transcription of Mthfd1 [DoRothEA-A, HTRI, HTRIdb, PAZAR, RegNetwork, TRED, DoRothEA confidence A; PMID 11799066, 17531812]
- A0A0G2JSI8 regulates transcription of Mthfd1 [HTRIdb; PMID 20610535]
- Esr1 regulates transcription of Mthfd1 [HTRIdb; PMID 18414489]
- Binding partners, no direction known: Mthfd1 [HINT, HPRD; PMID 10828945, 30839287, 9519408]